# Proteasome - Cryptococcus neoformans var. grubii H99
KEGG pathway cng03050
Organism: Cryptococcus neoformans var. grubii H99 (Eukaryotes > Fungi > Basidiomycetes > Tremellomycetes)
The steps and any description are KEGG's general ones. This genome's genes are matched to them by orthology.
Only part of this genome's gene assignments is listed here.
Class: Genetic Information Processing > Folding, sorting and degradation

The proteasome is a protein-destroying apparatus involved in many essential cellular functions, such as regulation of cell cycle, cell differentiation, signal transduction pathways, antigen processing for appropriate immune responses, stress signaling, inflammatory responses, and apoptosis. It is capable of degrading a variety of cellular proteins in a rapid and timely fashion and most substrate proteins are modified by ubiquitin before their degradation by the proteasome. The proteasome is a large protein complex consisting of a proteolytic core called the 20S particle and ancillary factors that regulate its activity in various ways. The most common form is the 26S proteasome containing one 20S core particle and two 19S regulatory particles that enable the proteasome to degrade ubiquitinated proteins by an ATP-dependent mechanism. Another form is the immunoproteasome containing two 11S regulatory particles, PA28 alpha and PA28 beta, which are induced by interferon gamma under the conditions of intensified immune response. Other regulatory particles include PA28 gamma and PA200. Although PA28 gamma also belongs to a family of activators of the 20S proteasome, it is localized within the nucleus and forms a homoheptamer. PA28 gamma has been implicated in the regulation of cell cycle progression and apoptosis. PA200 has been identified as a large nuclear protein that stimulates proteasomal hydrolysis of peptides.

Genes
CNAG_04001: 20S proteasome subunit alpha 1 [K02730; EC 3.4.25.1]
CNAG_05865: 20S proteasome subunit beta 6 [K02732; EC 3.4.25.1]
CNAG_03816: 20S proteasome subunit beta 1 [K02738; EC 3.4.25.1]
CNAG_00482: 26S proteasome regulatory subunit N10 [K03029]
CNAG_07719: 26S protease regulatory subunit 7 [K03061]
CNAG_04906: 26S protease regulatory subunit 10B [K03064]
CNAG_07353: 26S proteasome non-ATPase regulatory subunit 9 [K06693]
CNAG_06402: 26S proteasome complex subunit DSS1 [K10881]
